L-valine degradation in Methylocystis parvus

Class: Amino-acid degradation. Proteins placed by automatic annotation (unreviewed entries).

Member: 3-hydroxyisobutyrate dehydrogenase (EC 1.1.1.31). Genes: mmsB (F7D14_10375, A0A6B8M748)
  3-hydroxy-2-methylpropanoate + NAD(+) = 2-methyl-3-oxopropanoate + NADH + H(+) [RHEA:17681]
